Glycerol degradation via glycerol kinase pathway in Apilactobacillus bombintestini

Class: Polyol metabolism. Proteins placed by automatic annotation (unreviewed entries).

Sub-pathway: sn-glycerol 3-phosphate from glycerol
Step 1 of 1: glycerol kinase (EC 2.7.1.30). Genes: glpK (D7I45_03670, A0A387ART0)
  glycerol + ATP = sn-glycerol 3-phosphate + ADP + H(+) [RHEA:21644]
